Organism: Chinchilla lanigera
Source: Rat Genome Database Pathway Ontology annotations
Evidence codes: ISO sequence orthology

Genes annotated directly: ISO from SMPDB (9):
- Atp4a (ATPase H+/K+ transporting subunit alpha)
- Atp4b (ATPase H+/K+ transporting subunit beta)
- Ca1 (carbonic anhydrase 1)
- Cckbr (cholecystokinin B receptor)
- Chrm3 (cholinergic receptor muscarinic 3)
- Clic2 (CLIC family member 2)
- Gast (gastrin)
- Hrh2 (histamine receptor H2)
- Slc26a3 (solute carrier family 26 member 3)

Pathway: esomeprazole pharmacodynamics pathway
The pathway of esomeprazole-target interaction and of the biochemical or physiological responses to drug. Esomeprazole is a compound in the class of proton pump inhibitors used in the treatment of acid-related disorders. Genetic variations can cause differences in the response of the organism to the drug.
Identifier: PW:0002184
Parent terms: is a esomeprazole drug pathway
